7,8-dihydroneopterin triphosphate biosynthesis in Blautia faecicola

Class: Cofactor biosynthesis. Proteins placed by automatic annotation (unreviewed entries).

Sub-pathway: 7,8-dihydroneopterin triphosphate from GTP
Step 1 of 1: GTP cyclohydrolase I (EC 3.5.4.16). Genes: folE (ETP43_03330, A0A4Q1RFM3)
  GTP + H2O = 7,8-dihydroneopterin 3'-triphosphate + formate + H(+) [RHEA:17473]
